EMBL GEMs Bacillus oceanisediminis 2691: Transport, Outer Membrane Porin
Organism: Bacillus oceanisediminis 2691
89 reactions and 1 gene.
The model file names no subsystems; reactions are grouped by the subsystem or pathway that their identifiers have in BiGG, VMH, KEGG or MetaCyc, so a group may be only a fragment of its pathway.

reaction | equation | compartment | EC | gene rule | PMID
23cAMP transport via diffusion (extracellular to periplasm) | 2',3'-Cyclic AMP [extracellular space] <-> 2',3'-Cyclic AMP [periplasm] | several | - | - | -
23cCMP transport via diffusion (extracellular to periplasm) | 2',3'-Cyclic CMP [extracellular space] <-> 2',3'-Cyclic CMP [periplasm] | several | - | - | -
23cGMP transport via diffusion (extracellular to periplasm) | 2',3'-Cyclic GMP [extracellular space] <-> 2',3'-Cyclic GMP [periplasm] | several | - | - | -
23cUMP transport via diffusion (extracellular to periplasm) | 2',3'-Cyclic UMP [extracellular space] <-> 2',3'-Cyclic UMP [periplasm] | several | - | - | -
3 hydroxyphenylacetic acid transport via diffusion extracellular to periplasm | 3 Hydroxyphenylacetic acid [extracellular space] <-> 3 Hydroxyphenylacetic acid [periplasm] | several | - | - | -
LalaDgluMdap (tripeptide) transport via diffusion (extracellular to periplasm) | L-alanine-D-glutamate-meso-2,6-diaminoheptanedioate [extracellular space] <-> L-alanine-D-glutamate-meso-2,6-diaminoheptanedioate [periplasm] | several | - | - | -
LalaDgluMdapDala (pentapeptide) transport via diffusion (extracellular to periplasm) | L-alanine-D-glutamate-meso-2,6-diaminoheptanedioate-D-alanine [extracellular space] <-> L-alanine-D-glutamate-meso-2,6-diaminoheptanedioate-D-alanine [periplasm] | several | - | - | -
5-Dehydro-D-gluconate transport via diffusion (extracellular to periplasm) | 5-Dehydro-D-gluconate [extracellular space] <-> 5-Dehydro-D-gluconate [periplasm] | several | - | - | -
4-aminobutyrate transport via diffusion (extracellular to periplasm) | 4-Aminobutanoate [extracellular space] <-> 4-Aminobutanoate [periplasm] | several | - | - | -
Acetoacetate transport via diffusion (extracellular to periplasm) | Acetoacetate [extracellular space] <-> Acetoacetate [periplasm] | several | - | - | -
Acetate transport via diffusion (extracellular to periplasm) | Acetate [extracellular space] <-> Acetate [periplasm] | several | - | WP_009334915.1 | -
Adenine transport via diffusion (extracellular to periplasm) | Adenine [extracellular space] <-> Adenine [periplasm] | several | - | - | -
Agmatine transport via diffusion (extracellular to periplasm) | Agmatine [extracellular space] <-> Agmatine [periplasm] | several | - | - | -
L-alanine transport via diffusion (extracellular to periplasm) | L-Alanine [extracellular space] <-> L-Alanine [periplasm] | several | - | - | -
GlcNAc-anhMurNAc transport via diffusion (extracellular to periplasm) | N-Acetyl-D-glucosamine(anhydrous)N-Acetylmuramic acid [extracellular space] <-> N-Acetyl-D-glucosamine(anhydrous)N-Acetylmuramic acid [periplasm] | several | - | - | -
L-asparagine transport via diffusion (extracellular to periplasm) | L-Asparagine [extracellular space] <-> L-Asparagine [periplasm] | several | - | - | -
Beta-alanine transport via diffusion (extracellular to periplasm) | Beta-Alanine [extracellular space] <-> Beta-Alanine [periplasm] | several | - | - | -
Butanesulfonate transport via diffusion (extracellular to periplasm) | Butanesulfonate [extracellular space] <-> Butanesulfonate [periplasm] | several | - | WP_009334915.1 | -
Butyrate transport via diffusion (extracellular to periplasm) | Butyrate (n-C4:0) [extracellular space] <-> Butyrate (n-C4:0) [periplasm] | several | - | WP_009334915.1 | -
Calcium (Ca+2) transport via diffusion (extracellular to periplasm) | Calcium [extracellular space] <-> Calcium [periplasm] | several | 3.6.3.8 | WP_009334915.1 | -
Cadmium (Cd+2) transport via diffusion (extracellular to periplasm) | Cadmium [extracellular space] <-> Cadmium [periplasm] | several | - | WP_009334915.1 | -
L-Cysteinylglycine transport via diffusion (extracellular to periplasm) | Cys-Gly [extracellular space] <-> Cys-Gly [periplasm] | several | - | - | -
Chloride (Cl-1) transport via diffusion (extracellular to periplasm) | Chloride [extracellular space] <-> Chloride [periplasm] | several | - | WP_009334915.1 | -
CO2 transport via diffusion (extracellular to periplasm) | CO2 [extracellular space] <-> CO2 [periplasm] | several | - | WP_009334915.1 | -
Cobalt (Co+2) transport via diffusion (extracellular to periplasm) | Co2+ [extracellular space] <-> Co2+ [periplasm] | several | - | WP_009334915.1 | -
L-carnitine transport via diffusion (extracellular to periplasm) | L-Carnitine [extracellular space] <-> L-Carnitine [periplasm] | several | - | - | -
Cytosine transport via diffusion (extracellular to periplasm) | Cytosine [extracellular space] <-> Cytosine [periplasm] | several | - | - | -
Copper (Cu+2) transport via diffusion (extracellular to periplasm) | Cu2+ [extracellular space] <-> Cu2+ [periplasm] | several | - | WP_009334915.1 | -
Copper (Cu+1) transport via diffusion (extracellular to periplasm) | Cu+ [extracellular space] <-> Cu+ [periplasm] | several | - | WP_009334915.1 | -
Cytidine transport via diffusion (extracellular to periplasm) | Cytidine [extracellular space] <-> Cytidine [periplasm] | several | - | - | -
Decanoate transport via diffusion (extracellular to periplasm) | Decanoate (n-C10:0) [extracellular space] <-> Decanoate (n-C10:0) [periplasm] | several | - | - | -
D-serine transport via diffusion (extracellular to periplasm) | D-Serine [extracellular space] <-> D-Serine [periplasm] | several | - | - | -
Ethanesulfonate transport via diffusion (extracellular to periplasm) | Ethanesulfonate [extracellular space] <-> Ethanesulfonate [periplasm] | several | - | WP_009334915.1 | -
Ethanol transport via diffusion (extracellular to periplasm) | Ethanol [extracellular space] <-> Ethanol [periplasm] | several | - | WP_009334915.1 | -
Iron (II) transport via diffusion (extracellular to periplasm) | Fe2+ [extracellular space] <-> Fe2+ [periplasm] | several | - | WP_009334915.1 | -
Iron (III) transport via diffusion (extracellular to periplasm) | Fe3+ [extracellular space] <-> Fe3+ [periplasm] | several | - | WP_009334915.1 | -
Formate transport via diffusion (extracellular to periplasm) | Formate [extracellular space] <-> Formate [periplasm] | several | - | WP_009334915.1 | -
D-fructuronate transport via diffusion (extracellular) | D-Fructuronate [extracellular space] <-> D-Fructuronate [periplasm] | several | - | - | -
D-galacturonate transport via diffusion (extracellular to periplasm) | D-Galacturonate [extracellular space] <-> D-Galacturonate [periplasm] | several | - | WP_009334915.1 | -
Glucose transport via diffusion (extracellular to periplasm) | D-Glucose [extracellular space] <-> D-Glucose [periplasm] | several | - | - | -
D-glucuronat transport via diffusion (extracellular to periplasm) | D-Glucuronate [extracellular space] <-> D-Glucuronate [periplasm] | several | - | WP_009334915.1 | -
L-glutamine transport via diffusion (extracellular to periplasm) | L-Glutamine [extracellular space] <-> L-Glutamine [periplasm] | several | - | - | -
Glycerol-3-phosphate transport via diffusion (extracellular to periplasm) | Glycerol 3-phosphate [extracellular space] <-> Glycerol 3-phosphate [periplasm] | several | - | - | -
Glycerol transport via diffusion (extracellular to periplasm) | Glycerol [extracellular space] <-> Glycerol [periplasm] | several | - | WP_009334915.1 | -
Glycine transport via diffusion (extracellular to periplasm) | Glycine [extracellular space] <-> Glycine [periplasm] | several | - | - | -
Guanosine transport via diffusion (extracellular to periplasm) | Guanosine [extracellular space] <-> Guanosine [periplasm] | several | - | - | -
H2O transport via diffusion (extracellular to periplasm) | H2O [extracellular space] <-> H2O [periplasm] | several | - | WP_009334915.1 (can also be spontaneous) | -
Hydrogen transport via diffusion (extracellular to periplasm) | H2 [extracellular space] <-> H2 [periplasm] | several | - | WP_009334915.1 | -
Mercury (Hg+2) transport via diffusion (extracellular to periplasm) | Hg2+ [extracellular space] <-> Hg2+ [periplasm] | several | - | - | -
L-histidine transport via diffusion (extracellular to periplasm) | L-Histidine [extracellular space] <-> L-Histidine [periplasm] | several | - | - | -
Proton transport via diffusion (extracellular to periplasm) | H+ [extracellular space] <-> H+ [periplasm] | several | - | WP_009334915.1 | -
Hypoxanthine transport via diffusion (extracellular to periplasm) | Hypoxanthine [extracellular space] <-> Hypoxanthine [periplasm] | several | - | WP_009334915.1 | -
Citrate transport via diffusion extracellular to periplasm | Isocitrate [extracellular space] <-> Isocitrate [periplasm] | several | - | - | -
L-isoleucine transport via diffusion (extracellular to periplasm) | L-Isoleucine [extracellular space] <-> L-Isoleucine [periplasm] | several | - | WP_009334915.1 | -
Isethionate transport via diffusion (extracellular to periplasm) | Isethionic acid [extracellular space] <-> Isethionic acid [periplasm] | several | - | WP_009334915.1 | -
Potassium transport via diffusion (extracellular to periplasm) | Potassium [extracellular space] <-> Potassium [periplasm] | several | - | WP_009334915.1 | -
Lactose transport via diffusion (extracellular to periplasm) | Lactose [extracellular space] <-> Lactose [periplasm] | several | - | - | -
L-leucine transport via diffusion (extracellular to periplasm) | L-Leucine [extracellular space] <-> L-Leucine [periplasm] | several | - | WP_009334915.1 | -
L-lysine transport via diffusion (extracellular to periplasm) | L-Lysine [extracellular space] <-> L-Lysine [periplasm] | several | - | WP_009334915.1 | -
Methanol transport via diffusion (extracellular to periplasm) | Methanol [extracellular space] <-> Methanol [periplasm] | several | - | WP_009334915.1 | -
Magnesium (Mg+2) transport via diffusion (extracellular to periplasm) | Magnesium [extracellular space] <-> Magnesium [periplasm] | several | - | WP_009334915.1 | -
Manganese (Mn+2) transport via diffusion (extracellular to periplasm) | Mn2+ [extracellular space] <-> Mn2+ [periplasm] | several | - | WP_009334915.1 | -
Methanesulfonate transport via diffusion (extracellular to periplasm) | Methanesulfonate [extracellular space] <-> Methanesulfonate [periplasm] | several | - | WP_009334915.1 | -
Sodium transport via diffusion (extracellular to periplasm) | Sodium [extracellular space] <-> Sodium [periplasm] | several | - | WP_009334915.1 | -
Ammonia transport via diffusion (extracellular to periplasm) | Ammonium [extracellular space] <-> Ammonium [periplasm] | several | - | WP_009334915.1 (can also be spontaneous) | -
Nickel transport via diffusion (extracellular to periplasm) | Nickel [extracellular space] <-> Nickel [periplasm] | several | - | WP_009334915.1 | -
Nitrite transport via diffusion (extracellular to periplasm) | Nitrite [extracellular space] <-> Nitrite [periplasm] | several | - | WP_009334915.1 | -
Nitrate transport via diffusion (extracellular to periplasm) | Nitrate [extracellular space] <-> Nitrate [periplasm] | several | - | WP_009334915.1 | -
Octanoate transport via diffusion (extracellular to periplasm) | Octanoate (n-C8:0) [extracellular space] <-> Octanoate (n-C8:0) [periplasm] | several | - | - | -
Phosphate transport via diffusion (extracellular to periplasm) | Phosphate [extracellular space] <-> Phosphate [periplasm] | several | - | WP_009334915.1 | -
Pantothenate transport via diffusion (extracellular to periplasm) | (R)-Pantothenate [extracellular space] <-> (R)-Pantothenate [periplasm] | several | - | - | -
Propionate transport via diffusion | Propionate (n-C3:0) [extracellular space] <-> Propionate (n-C3:0) [periplasm] | several | - | WP_009334915.1 | -
3-phenylpropionate transport via diffusion (extracellular to periplasm) | Phenylpropanoate [extracellular space] <-> Phenylpropanoate [periplasm] | several | - | - | -
L-Prolinylglycine transport via diffusion (extracellular to periplasm) | L-Prolinylglycine [extracellular space] <-> L-Prolinylglycine [periplasm] | several | - | - | -
Putrescine transport via diffusion (extracellular to periplasm) | Putrescine [extracellular space] <-> Putrescine [periplasm] | several | - | - | -
Pyruvate transport via diffusion (extracellular to periplasm) | Pyruvate [extracellular space] <-> Pyruvate [periplasm] | several | - | WP_009334915.1 | -
L-serine transport via diffusion (extracellular to periplasm) | L-Serine [extracellular space] <-> L-Serine [periplasm] | several | - | - | -
Shikimate transport via diffusion (extracellular to periplasm) | Shikimate [extracellular space] <-> Shikimate [periplasm] | several | - | - | -
Sulfate transport via diffusion (extracellular to periplasm) | Sulfate [extracellular space] <-> Sulfate [periplasm] | several | - | WP_009334915.1 | -
Spermidine transport via diffusion (extracellular to periplasm) | Spermidine [extracellular space] <-> Spermidine [periplasm] | several | - | - | -
Succinate transport via diffusion (extracellular to periplasm) | Succinate [extracellular space] <-> Succinate [periplasm] | several | - | - | -
Sucrose transport transport via diffusion (extracellular to periplasm) | Sucrose [extracellular space] <-> Sucrose [periplasm] | several | - | - | -
Sulfoaceate transport via diffusion (extracellular to periplasm) | Sulfoacetate [extracellular space] <-> Sulfoacetate [periplasm] | several | - | WP_009334915.1 | -
Taurine transport via diffusion (extracellular to periplasm) | Taurine [extracellular space] <-> Taurine [periplasm] | several | - | WP_009334915.1 | -
L-tyrosine transport via diffusion (extracellular to periplasm) | L-Tyrosine [extracellular space] <-> L-Tyrosine [periplasm] | several | - | - | -
UMP transport via diffusion (extracellular to periplasm) | UMP [extracellular space] <-> UMP [periplasm] | several | - | - | -
L-valine transport via diffusion (extracellular to periplasm) | L-Valine [extracellular space] <-> L-Valine [periplasm] | several | - | WP_009334915.1 | -
D-xylose transport via diffusion (extracellular to periplasm) | D-Xylose [extracellular space] <-> D-Xylose [periplasm] | several | - | - | -
Zinc (Zn+2) transport via diffusion (extracellular to periplasm) | Zinc [extracellular space] <-> Zinc [periplasm] | several | - | WP_009334915.1 | -